MapMan bin: Vesicle trafficking > Golgi-ER retrograde trafficking > vesicle tethering > COG tethering complex > component COG4
Species: Panicum hallii
Database: MapMan bin assignment (PLAZA 5.0)
Identifier: 22.2.3.1.4
Parent bin: Vesicle trafficking > Golgi-ER retrograde trafficking > vesicle tethering > COG tethering complex

Genes assigned to this bin (1):
- Pahal.1G212300
